MapMan bin: DNA damage response > base excision repair (BER) > oxoguanine DNA glycosylase (OGG1)
Species: Fragaria vesca
Database: MapMan bin assignment (PLAZA 5.0)
Identifier: 14.5.2
Parent bin: DNA damage response > base excision repair (BER)

Genes assigned to this bin (1):
- FvH4_2g27490
